Organism: Pelagibacterium lacus. Proteins placed by automatic annotation (unreviewed entries).

Sub-pathway: GMP from guanine
Step 1 of 1: hypoxanthine phosphoribosyltransferase (EC 2.4.2.8); xanthine phosphoribosyltransferase (EC 2.4.2.22). Genes: gpt (DVH29_02655, A0A369W6J5)
  IMP + diphosphate = hypoxanthine + 5-phospho-alpha-D-ribose 1-diphosphate [RHEA:17973]
  GMP + diphosphate = guanine + 5-phospho-alpha-D-ribose 1-diphosphate [RHEA:25424]
  XMP + diphosphate = xanthine + 5-phospho-alpha-D-ribose 1-diphosphate [RHEA:10800]

Pathway: GMP biosynthesis via salvage pathway (purine metabolism) in Pelagibacterium lacus.
